Cell wall organisation > sporopollenin > biosynthesis > acyl-CoA synthetase (ACS5)
Gossypium hirsutum, MapMan bin assignment (PLAZA 5.0)

Identifier: 21.8.1.3
Parent bin: Cell wall organisation > sporopollenin > biosynthesis

Genes assigned to this bin (2):
- Gohir.A03G125500
- Gohir.D02G148300
